MapMan bin: Photosynthesis > photophosphorylation > linear electron flow > ferredoxin-NADP reductase (FNR) activity
Species: Oropetium thomaeum
Database: MapMan bin assignment (PLAZA 5.0)
Identifier: 1.1.5.2
Parent bin: Photosynthesis > photophosphorylation > linear electron flow
Child terms with annotated genes: Photosynthesis > photophosphorylation > linear electron flow > ferredoxin-NADP reductase (FNR) activity > ferredoxin-NADP oxidoreductase (2); Photosynthesis > photophosphorylation > linear electron flow > ferredoxin-NADP reductase (FNR) activity > FNR membrane-tethering (2); Photosynthesis > photophosphorylation > linear electron flow > ferredoxin-NADP reductase (FNR) activity > FNR-regulatory protein (LIR1) (1)

Photosynthesis > photophosphorylation > linear electron flow > ferredoxin-NADP reductase (FNR) activity > ferredoxin-NADP oxidoreductase (2):
Ot_Chr10_g16877, Ot_Chr1_g25712

Photosynthesis > photophosphorylation > linear electron flow > ferredoxin-NADP reductase (FNR) activity > FNR membrane-tethering (2):
Ot_Chr1_g19068, Ot_Chr7_g21924

Photosynthesis > photophosphorylation > linear electron flow > ferredoxin-NADP reductase (FNR) activity > FNR-regulatory protein (LIR1) (1):
Ot_Chr3_g06842
